Mitosis

Organism: Brassica napus
Source: Plant Reactome R-BNA-9640713; GO: mitotic cell cycle (GO:0000278)

Inferred computationally, by protein orthology, from the curated rice pathway; names of forms and residue numbers follow that pathway's proteins.

Parent pathway: Cell cycle
Contains the pathways:
- G1 phase (followed by: G1/S transition)
- G1/S transition (followed by: S phase)
- S phase

Participating genes (sub-pathways included) (198): GSBRNA2T00000737001, GSBRNA2T00001338001, GSBRNA2T00001916001, GSBRNA2T00007396001, GSBRNA2T00009464001, GSBRNA2T00012623001, GSBRNA2T00012627001, GSBRNA2T00013801001, GSBRNA2T00014588001, GSBRNA2T00016221001, GSBRNA2T00017753001, GSBRNA2T00019332001, GSBRNA2T00019375001, GSBRNA2T00020010001, GSBRNA2T00021568001, GSBRNA2T00022294001, GSBRNA2T00022539001, GSBRNA2T00022591001, GSBRNA2T00024840001, GSBRNA2T00024867001, GSBRNA2T00024868001, GSBRNA2T00025446001, GSBRNA2T00027911001, GSBRNA2T00028225001, GSBRNA2T00028851001, GSBRNA2T00030601001, GSBRNA2T00030790001, GSBRNA2T00032090001, GSBRNA2T00032100001, GSBRNA2T00032375001, GSBRNA2T00032875001, GSBRNA2T00041200001, GSBRNA2T00047255001, GSBRNA2T00049727001, GSBRNA2T00053477001, GSBRNA2T00055795001, GSBRNA2T00059631001, GSBRNA2T00059834001, GSBRNA2T00061980001, GSBRNA2T00063471001, GSBRNA2T00063549001, GSBRNA2T00063884001, GSBRNA2T00064207001, GSBRNA2T00064301001, GSBRNA2T00064773001, GSBRNA2T00066365001, GSBRNA2T00069199001, GSBRNA2T00069548001, GSBRNA2T00069604001, GSBRNA2T00070428001, GSBRNA2T00071934001, GSBRNA2T00072115001, GSBRNA2T00074322001, GSBRNA2T00077252001, GSBRNA2T00078188001, GSBRNA2T00079303001, GSBRNA2T00083988001, GSBRNA2T00084256001, GSBRNA2T00084686001, GSBRNA2T00084867001, GSBRNA2T00090643001, GSBRNA2T00091863001, GSBRNA2T00092557001, GSBRNA2T00093510001, GSBRNA2T00098847001, GSBRNA2T00099286001, GSBRNA2T00100509001, GSBRNA2T00100625001, GSBRNA2T00102775001, GSBRNA2T00103440001, GSBRNA2T00103909001, GSBRNA2T00107793001, GSBRNA2T00112439001, GSBRNA2T00113328001, GSBRNA2T00113583001, GSBRNA2T00116957001, GSBRNA2T00117117001, GSBRNA2T00119263001, GSBRNA2T00120171001, GSBRNA2T00120515001, GSBRNA2T00121292001, GSBRNA2T00121668001, GSBRNA2T00122168001, GSBRNA2T00122224001, GSBRNA2T00122262001, GSBRNA2T00122870001, GSBRNA2T00123169001, GSBRNA2T00123437001, GSBRNA2T00124421001, GSBRNA2T00126016001, GSBRNA2T00126623001, GSBRNA2T00127442001, GSBRNA2T00128193001, GSBRNA2T00131349001, GSBRNA2T00131795001, GSBRNA2T00132443001, GSBRNA2T00133775001, GSBRNA2T00134805001, GSBRNA2T00136804001, GSBRNA2T00138535001, GSBRNA2T00138868001, GSBRNA2T00141685001, GSBRNA2T00141838001, GSBRNA2T00143066001, GSBRNA2T00144206001, GSBRNA2T00144364001, GSBRNA2T00144388001, GSBRNA2T00145886001, GSBRNA2T00146517001, GSBRNA2T00146776001, GSBRNA2T00147881001, GSBRNA2T00148871001, GSBRNA2T00149744001, GSBRNA2T00154124001, GSBRNA2T00155002001, GSBRNA2T00155866001, GSBRNA2T00156670001, LOC106346356, LOC106347378, LOC106347949, LOC106348689, LOC106348720, LOC106351903, LOC106352284, LOC106353083, LOC106353094, LOC106353904, LOC106360089, LOC106361804, LOC106362018, LOC106363979, LOC106365940, LOC106366066, LOC106366118, LOC106366793, LOC106370674, LOC106371990, LOC106375627, LOC106377140, LOC106380975, LOC106381587, LOC106382189, LOC106382430, LOC106382566, LOC106384991, LOC106386951, LOC106387649, LOC106388802, LOC106389427, LOC106389512, LOC106390877, LOC106391223, LOC106391817, LOC106391989, LOC106392198, LOC106392698, LOC106394545, LOC106396044, LOC106396996, LOC106399439, LOC106400756, LOC106402299, LOC106402828, LOC106403058, LOC106405783, LOC106407159, LOC106407275, LOC106409146, LOC106409485, LOC106426657, LOC106428132, LOC106428987, LOC106429437, LOC106429754, LOC106430464, LOC106430818, LOC106436587, LOC106436714, LOC106436793, LOC106438374, LOC106438575, LOC106438659, LOC106439842, LOC106441137, LOC106441955, LOC106444303, LOC106447406, LOC106447444, LOC106448018, LOC106449922, LOC106449932, LOC106450978, LOC106451515, LOC106451525, LOC106452394, LOC111200114, LOC111204455, LOC125574856